S-adenosyl-L-methionine biosynthesis in Methanoculleus marisnigri JR1

Class: Amino-acid biosynthesis. Proteins placed by automatic annotation (unreviewed entries).

Member: S-methyl-5'-thioadenosine deaminase (EC 3.5.4.31); adenosine deaminase (EC 3.5.4.4); 5'-deoxyadenosine deaminase (EC 3.5.4.41); S-adenosylhomocysteine deaminase (EC 3.5.4.28). Genes: dadD (Memar_1087, A3CUH0)
  S-methyl-5'-thioadenosine + H2O + H(+) = S-methyl-5'-thioinosine + NH4(+) [RHEA:25025]
  adenosine + H2O + H(+) = inosine + NH4(+) [RHEA:24408]
  5'-deoxyadenosine + H2O + H(+) = 5'-deoxyinosine + NH4(+) [RHEA:42892]
  S-adenosyl-L-homocysteine + H2O + H(+) = S-inosyl-L-homocysteine + NH4(+) [RHEA:20716]
Member: S-inosyl-L-homocysteine hydrolase (EC 3.13.1.9). Genes: Memar_0646 (A3CT79)
  S-inosyl-L-homocysteine + H2O = L-homocysteine + inosine [RHEA:59828]
